A KEGG organism pathway
Organism: Blattabacterium cuenoti (Prokaryotes > Bacteria > Bacteroidota > Blattabacterium)
The steps and any description are KEGG's general ones. This genome's genes are matched to them by orthology.

## Reactions
* D-Alanine => D-Alanyl-D-alanine. ATP + 2 D-Alanine <=> ADP + Orthophosphate + D-Alanyl-D-alanine (R01150, EC 6.3.2.4). Catalysed by D-alanine-D-alanine ligase: ddlA (BPAA_508).
* L-Glutamate <=> D-Glutamate (R00260, EC 5.1.1.3). Catalysed by glutamate racemase: murI (BPAA_234).
* LL-2,6-Diaminoheptanedioate <=> meso-2,6-Diaminoheptanedioate (R02735, EC 5.1.1.7). Catalysed by diaminopimelate epimerase: dapF (BPAA_247).
* meso-2,6-Diaminoheptanedioate => L-Lysine. meso-2,6-Diaminoheptanedioate <=> L-Lysine + CO2 (R00451, EC 4.1.1.20). Catalysed by diaminopimelate decarboxylase: lysA (BPAA_313).

This pathway is D-Amino acid metabolism - Blattabacterium cuenoti.
KEGG pathway blp00470
Class: Metabolism > Metabolism of other amino acids
